# RNA processing > RNA export > receptor-mediated nuclear transport

Organism: Manihot esculenta
Source: MapMan bin assignment (MapMan store resource 540)

RNA processing > RNA export > receptor-mediated nuclear transport > nuclear transport receptor activities (2):
LOC110622147 LOC110626738

RNA processing > RNA export > receptor-mediated nuclear transport > cargo adapter protein activities (3):
LOC110603157, LOC110610570, LOC110600344

RNA processing > RNA export > receptor-mediated nuclear transport > RNA Cap-Binding Complex (CBC) (2):
- LOC110630464 (nuclear cap-binding protein subunit 2)
- LOC110617234 (nuclear cap-binding protein subunit 1)

Identifier: 16.3.1
Parent bin: RNA processing > RNA export
Child terms with annotated genes: RNA processing > RNA export > receptor-mediated nuclear transport > nuclear transport receptor activities (2); RNA processing > RNA export > receptor-mediated nuclear transport > cargo adapter protein activities (3); RNA processing > RNA export > receptor-mediated nuclear transport > RNA Cap-Binding Complex (CBC) (2)
